Protein translocation > endoplasmic reticulum
Sorghum bicolor, MapMan bin assignment (PLAZA 5.0)

Identifier: 23.3
Parent bin: Protein translocation
Child terms with annotated genes: Protein translocation > endoplasmic reticulum > co-translational insertion system (24); Protein translocation > endoplasmic reticulum > GET post-translational insertion system (5)

Protein translocation > endoplasmic reticulum > co-translational insertion system (24):
- LOC8062455 (signal recognition particle subunit SRP72)
- LOC8066804 (signal recognition particle 14 kDa protein)
- LOC8078189 (protein transport protein Sec61 subunit beta)
- LOC8073395 (signal recognition particle 19 kDa protein)
- LOC8062468 (signal recognition particle 54 kDa protein 2)
- LOC8062240 (signal recognition particle 54 kDa protein 2)
- LOC8059526 (signal recognition particle receptor subunit alpha)
- LOC8069358 (protein transport protein Sec61 subunit gamma)
- LOC8065748 (signal recognition particle 9 kDa protein)
- LOC8059225 (signal recognition particle receptor subunit beta)
- LOC8079395 (protein transport protein Sec61 subunit gamma)
- LOC8077360 (signal recognition particle 54 kDa protein 2)
- LOC8068874 (protein transport protein Sec61 subunit alpha)
- LOC8070026 (signal recognition particle receptor subunit beta)
- LOC110430079 (protein transport protein Sec61 subunit alpha-like)
- LOC8067341 (protein transport protein Sec61 subunit beta)
- LOC8055475 (signal recognition particle receptor subunit beta)
- LOC8067485 (signal recognition particle 54 kDa protein 2)
- LOC110430220 (dnaJ protein ERDJ2)
- LOC8081147 (outer envelope protein 61)
- LOC110433082 (signal recognition particle subunit SRP68)
- LOC8080166 (uncharacterized LOC8080166)
- LOC8068211 (signal recognition particle receptor subunit alpha homolog)
- LOC8072140 (signal recognition particle 54 kDa protein 2)

Protein translocation > endoplasmic reticulum > GET post-translational insertion system (5):
LOC8065458, LOC8075102, LOC110436309, LOC110432328, LOC8054866
